# Clade-specific metabolism > Brassicaceae > glucosinolate biosynthesis > gamma-glutamyl peptidase

Organism: Lactuca sativa
Source: MapMan bin assignment (PLAZA 5.0)

Genes assigned to this bin (3):
- Lsat_1_v5_gn_5_110341
- Lsat_1_v5_gn_8_64981
- Lsat_1_v5_gn_9_115821

Identifier: 30.1.1.7
Parent bin: Clade-specific metabolism > Brassicaceae > glucosinolate biosynthesis
